# Proteasome - Actinomycetospora sp. NBC_00405
KEGG pathway acty03050
Organism: Actinomycetospora sp. NBC_00405 (Prokaryotes > Bacteria > Actinomycetota > Actinomycetospora)
The steps and any description are KEGG's general ones. This genome's genes are matched to them by orthology.
Class: Genetic Information Processing > Folding, sorting and degradation

[Genes]
  prcA (OG774_04995): proteasome subunit alpha [K03432; EC 3.4.25.1]
  prcB (OG774_05000): proteasome subunit beta [K03433; EC 3.4.25.1]
  arc (OG774_05025): proteasome-associated ATPase [K13527]
